Protein biosynthesis > mRNA quality control > NMD Nonsense-Mediated Decay > effector protein (SMG7)
Acer truncatum, MapMan bin assignment (PLAZA 5.0)

Identifier: 17.3.2.6
Parent bin: Protein biosynthesis > mRNA quality control > NMD Nonsense-Mediated Decay

Genes assigned to this bin (1):
- Atru.chr3.2892
